One subsystem of EMBL GEMs Pseudomonas fuscovaginae LMG 2158, a genome-scale metabolic model of Pseudomonas fuscovaginae LMG 2158: 3 reactions and 4 genes.
The model file names no subsystems; reactions are grouped by the subsystem or pathway that their identifiers have in BiGG, VMH, KEGG or MetaCyc, so a group may be only a fragment of its pathway.

1. HSDx, EC 1.1.1.3
   L-Homoserine + NAD+ ⇌ L-Aspartate 4-semialdehyde + H+ + NADH  (cytosol)
   Genes: BLU37_RS01490 [WP_010444069_1]

2. L-allo-Threonine Aldolase, EC 4.1.2.5
   L-Allo-threonine → Acetaldehyde + Glycine  (cytosol)
   Genes: WP_019360889.1 or WP_019362646.1 or WP_081354503.1

3. Threonine aldolase, EC 4.1.2.5
   L-Threonine → Acetaldehyde + Glycine  (cytosol)
   Genes: WP_019360889.1 or WP_019362646.1 or WP_081354503.1

Genes: BLU37_RS01490, WP_019360889.1, WP_019362646.1, WP_081354503.1

Subsystem: Glycine, serine, alanine, and threonine metabolism